Oxidoreductases: oxidizing metal ions (EC 1.16) in the metabolic network seed_Seed176299_10 of Agrobacterium fabrum (strain C58 / ATCC 33970) (Agrobacterium tumefaciens (strain C58))

- cob(II)yrinic acid-a,c-diamide:FMN oxidoreductase (rxn11650): FMNH2 + 2 Cob(II)yrinate diamide <=> FMN + 2 Cob(I)yrinate diamide [cytoplasm]. Genes: peg.1674. EC 1.16.8.1
- Fe(II):oxygen oxidoreductase (rxn00056): 4 Fe(2+) + 4 H(+) + O2 <=> 4 Fe(3+) + 2 H2O [cytoplasm]. Genes: peg.2490 or peg.4584. EC 1.16.3.1
